# Glycosphingolipid biosynthesis - globo and isoglobo series - Euwallacea fornicatus (polyphagous shot-hole borer)
KEGG pathway efor00603
Organism: Euwallacea fornicatus (polyphagous shot-hole borer) (Eukaryotes > Animals > Insects > Coleoptera)
The steps and any description are KEGG's general ones. This genome's genes are matched to them by orthology.
Only part of this genome's gene assignments is listed here.
Class: Metabolism > Glycan biosynthesis and metabolism

Reactions
Globoside => Galactosylgloboside. UDP-D-galactose + Globoside <=> UDP + Galactosylgloboside (R05964, EC 2.4.1.-). Catalysed by beta-1,3-galactosyltransferase 5: 136341537.
Galactosylgloboside => Globo-H. GDP-L-fucose + Galactosylgloboside <=> GDP + Globo-H (R05968, EC 2.4.1.69). Catalysed by galactoside 2-L-fucosyltransferase 1/2: 136346840.
Forssman antigen => Globoside. H2O + Forssman antigen <=> N-Acetyl-D-galactosamine + Globoside (R05966, EC 3.2.1.49). Catalysed by alpha-N-acetylgalactosaminidase: 136343627.
